# Inositol phosphate metabolism - Halomonas cupida
KEGG pathway hck00562
Organism: Halomonas cupida (Prokaryotes > Bacteria > other Gammaproteobacteria > Halomonas)
Projected from a reference pathway through KEGG orthologs, so not all of it need apply to this organism.
Class: Metabolism > Carbohydrate metabolism

Reactions
1D-myo-Inositol 3-phosphate => myo-Inositol. 1D-myo-Inositol 3-phosphate + H2O <=> myo-Inositol + Orthophosphate (R01187, EC 3.1.3.25). Catalysed by myo-inositol-1(or 4)-monophosphatase: MRB56_11765, MRB56_19385.
Inositol 1-phosphate => myo-Inositol. Inositol 1-phosphate + H2O <=> myo-Inositol + Orthophosphate (R01185, EC 3.1.3.25). Catalysed by myo-inositol-1(or 4)-monophosphatase: MRB56_11765, MRB56_19385.
myo-Inositol <=> 2,4,6/3,5-Pentahydroxycyclohexanone. myo-Inositol + NAD+ <=> 2,4,6/3,5-Pentahydroxycyclohexanone + NADH + H+ (R01183, EC 1.1.1.18). Catalysed by myo-inositol 2-dehydrogenase / D-chiro-inositol 1-dehydrogenase: iolG (MRB56_15675).
2,4,6/3,5-Pentahydroxycyclohexanone <=> 3D-3,5/4-Trihydroxycyclohexane-1,2-dione. 2,4,6/3,5-Pentahydroxycyclohexanone <=> 3D-3,5/4-Trihydroxycyclohexane-1,2-dione + H2O (R02782, EC 4.2.1.44). Catalysed by inosose dehydratase: iolE (MRB56_15715).
3D-3,5/4-Trihydroxycyclohexane-1,2-dione => 5-Deoxy-D-glucuronate. 3D-3,5/4-Trihydroxycyclohexane-1,2-dione + H2O <=> 5-Deoxy-D-glucuronate (R08603, EC 3.7.1.22). Catalysed by 3D-(3,5/4)-trihydroxycyclohexane-1,2-dione acylhydrolase (decyclizing): iolD (MRB56_15710).
5-Deoxy-D-glucuronate <=> 2-Deoxy-5-keto-D-gluconic acid (R08503, EC 5.3.1.30). Catalysed by 5-deoxy-glucuronate isomerase: iolB (MRB56_15670).
2-Deoxy-5-keto-D-gluconic acid => 2-Deoxy-5-keto-D-gluconic acid 6-phosphate. 2-Deoxy-5-keto-D-gluconic acid + ATP <=> 2-Deoxy-5-keto-D-gluconic acid 6-phosphate + ADP (R05661, EC 2.7.1.92). Catalysed by 5-dehydro-2-deoxygluconokinase: iolC (MRB56_15705).
3-Oxopropanoate => Acetyl-CoA. 3-Oxopropanoate + CoA + NAD+ <=> Acetyl-CoA + CO2 + NADH + H+ (R00705, EC 1.2.1.18, 1.2.1.27). Catalysed by malonate-semialdehyde dehydrogenase (acetylating) / methylmalonate-semialdehyde dehydrogenase: MRB56_04390, MRB56_23035.
3-Oxopropanoate => Acetyl-CoA. 3-Oxopropanoate + CoA + NADP+ <=> Acetyl-CoA + CO2 + NADPH + H+ (R00706, EC 1.2.1.18). Catalysed by malonate-semialdehyde dehydrogenase (acetylating) / methylmalonate-semialdehyde dehydrogenase: MRB56_04390, MRB56_23035.
Glycerone phosphate => D-Glyceraldehyde 3-phosphate. D-Glyceraldehyde 3-phosphate <=> Glycerone phosphate (R01015, EC 5.3.1.1). Catalysed by triosephosphate isomerase (TIM): tpiA (MRB56_01180).
myo-Inositol 4-phosphate => myo-Inositol. myo-Inositol 4-phosphate + H2O <=> myo-Inositol + Orthophosphate (R01186, EC 3.1.3.25). Catalysed by myo-inositol-1(or 4)-monophosphatase: MRB56_11765, MRB56_19385.
Phytic acid => D-myo-Inositol 1,2,4,5,6-pentakisphosphate. Phytic acid + H2O <=> D-myo-Inositol 1,2,4,5,6-pentakisphosphate + Orthophosphate (R03371, EC 3.1.3.8). Catalysed by 3-phytase: MRB56_21595.
1D-chiro-Inositol <=> 1-Keto-D-chiro-inositol. 1D-chiro-Inositol + NAD+ <=> 1-Keto-D-chiro-inositol + NADH + H+ (R09951, EC 1.1.1.369). Catalysed by myo-inositol 2-dehydrogenase / D-chiro-inositol 1-dehydrogenase: iolG.
